S-adenosyl-L-methionine biosynthesis in Enterococcus devriesei

Class: Amino-acid biosynthesis. Proteins placed by automatic annotation (unreviewed entries).

Sub-pathway: S-adenosyl-L-methionine from L-methionine
Step 1 of 1: methionine adenosyltransferase (EC 2.5.1.6). Genes: metK (RV00_GL000749, A0A1L8SR09)
  L-methionine + ATP + H2O = S-adenosyl-L-methionine + phosphate + diphosphate [RHEA:21080]
